One subsystem of Gut microbiome atlas model msp_0162, a genome-scale metabolic model of unclassified Blautia (metagenomic species pangenome msp_0162): 16 reactions.
The model file names no subsystems; reactions are grouped by the subsystem or pathway that their identifiers have in BiGG, VMH, KEGG or MetaCyc, so a group may be only a fragment of its pathway.

1. beta-D-Glucoside glucohydrolase, EC 3.2.1.21
   H2O + CELB => 2 beta-D-Glucose  (cytosol)

2. 1,4-beta-D-Glucan glucohydrolase, EC 3.2.1.74, 3.2.1.21
   H2O + CELB => 2 D-Glucose  (cytosol)

3. Cellobiose:orthophosphate alpha-D-glucosyltransferase, EC 2.4.1.20
   Phosphate + H+ + CELB <=> D-Glucose + Glucose-1-phosphate  (cytosol)

4. Amylomaltase (maltotriose), EC 2.4.1.25
   Maltose + Amylotriose <=> D-Glucose + Maltotetraose  (cytosol)

5. Amylomaltase (maltotetraose), EC 2.4.1.25
   Maltose + Maltotetraose <=> D-Glucose + Maltopentaose  (cytosol)

6. Amylomaltase (maltopentaose), EC 2.4.1.25
   Maltose + Maltopentaose <=> D-Glucose + Maltohexaose  (cytosol)

7. ATP:alpha-D-glucose-1-phosphate adenyltransferase, EC 2.7.7.27
   ATP + Glucose-1-phosphate <=> PPi + ADPglucose  (cytosol)

8. 1,4-alpha-D-Glucan:orthophosphate alpha-D-glucosyltransferase, EC 2.4.1.1
   Phosphate + H+ + Starch <=> Glucose-1-phosphate + Amylose  (cytosol)

9. alpha,alpha-Trehalose-6-phosphate phosphoglucohydrolase, EC 3.2.1.122, 3.2.1.93
   H2O + Trehalose 6-phosphate => D-Glucose + D-glucose-6-phosphate  (cytosol)

10. beta-D-Glucose 1-phosphate 1,6-phosphomutase, EC 5.4.2.6
   beta-D-Glucose 1-phosphate <=> beta-D-Glucose 6-phosphate  (cytosol)

11. Protein-N(pai)-phosphohistidine:sugar N(pai)-phosphotransferase, EC 2.7.1.69
   H+ + Sucrose + Protein N-pros-phosphohistidine => 6-Phosphosucrose + Protein histidine  (cytosol)

12. Sucrose 6-phosphate fructohydrolase, EC 3.2.1.26
   H2O + 6-Phosphosucrose => D-glucose-6-phosphate + D-Fructose  (cytosol)

13. Cyclomaltodextrin dextrin-hydrolase (decyclizing), EC 3.2.1.54
   H2O + Cyclomaltodextrin => Maltodextrin  (cytosol)

14. D-Glucoside glucohydrolase, EC 3.2.1.21
   H2O + D-Glucoside => D-Glucose + ROH  (cytosol)

15. 1,4-alpha-D-Glucan maltohydrolase, EC 3.2.1.2
   Starch => 4 D-Glucose + Maltose  (cytosol)

16. alpha-D-Glucoside glucohydrolase, EC 3.2.1.20
   H2O + Maltose => 2 D-Glucose  (cytosol)

Subsystem: Starch and sucrose metabolism